Organism: Microbacterium hydrocarbonoxydans. Proteins placed by automatic annotation (unreviewed entries).

Sub-pathway: (R)-pantoate from 3-methyl-2-oxobutanoate
Step 1 of 2: 3-methyl-2-oxobutanoate hydroxymethyltransferase (EC 2.1.2.11). Genes: panB (RS84_01152, A0A0M2HVB5), panB (SAMN04489807_0102, A0A1H4IP93)
  (6R)-5,10-methylene-5,6,7,8-tetrahydrofolate + 3-methyl-2-oxobutanoate + H2O = 2-dehydropantoate + (6S)-5,6,7,8-tetrahydrofolate [RHEA:11824]

Sub-pathway: beta-alanine from L-aspartate
Step 1 of 1: aspartate 1-decarboxylase (EC 4.1.1.11). Genes: panD (RS84_01151, A0A0M2HNS2)
  L-aspartate + H(+) = beta-alanine + CO2 [RHEA:19497]

Sub-pathway: (R)-pantothenate from (R)-pantoate and beta-alanine
Step 1 of 1: pantoate--beta-alanine ligase (AMP-forming) (EC 6.3.2.1). Genes: panC (RS84_01150, A0A0M2HNX4), panC (SAMN04489807_0103, A0A1H4IP09)
  (R)-pantoate + beta-alanine + ATP = (R)-pantothenate + AMP + diphosphate + H(+) [RHEA:10912]

Pathway: (R)-pantothenate biosynthesis (cofactor biosynthesis) in Microbacterium hydrocarbonoxydans.
